Pyruvate metabolism - Ligilactobacillus animalis
KEGG pathway lani00620
Organism: Ligilactobacillus animalis (Prokaryotes > Bacteria > Bacilli > Ligilactobacillus)
Genes are placed on KEGG's reference pathway by orthology. The organism may not use every step.
Only part of this genome's gene assignments is listed here.
Class: Metabolism > Carbohydrate metabolism

## Phosphate acetyltransferase-acetate kinase pathway, acetyl-CoA => acetate (module M00579, complete in this genome)
1) Acetyl-CoA <=> Acetyl phosphate. Acetyl-CoA + Orthophosphate <=> CoA + Acetyl phosphate (R00230, EC 2.3.1.8). Catalysed by phosphate acetyltransferase: pta (FAX13_02575).
2) Acetyl phosphate <=> Acetate. ATP + Acetate <=> ADP + Acetyl phosphate (R00315, EC 2.7.2.1). Catalysed by acetate kinase: FAX13_08980.

## Further reactions
* Pyruvate + Thiamin diphosphate => 2-(alpha-Hydroxyethyl)thiamine diphosphate. Pyruvate + Thiamin diphosphate <=> 2-(alpha-Hydroxyethyl)thiamine diphosphate + CO2 (R00014, EC 1.2.4.1). Catalysed by pyruvate dehydrogenase E1 component subunit alpha: pdhA (FAX13_07690).
* 2-(alpha-Hydroxyethyl)thiamine diphosphate + Enzyme N6-(lipoyl)lysine <=> [Dihydrolipoyllysine-residue acetyltransferase] S-acetyldihydrolipoyllysine + Thiamin diphosphate (R03270, EC 1.2.4.1). Catalysed by pyruvate dehydrogenase E1 component subunit alpha: pdhA.
* Enzyme N6-(dihydrolipoyl)lysine <=> Enzyme N6-(lipoyl)lysine. Enzyme N6-(dihydrolipoyl)lysine + NAD+ <=> Enzyme N6-(lipoyl)lysine + NADH + H+ (R07618, EC 1.8.1.4). Catalysed by dihydrolipoyl dehydrogenase: lpdA (FAX13_07675).
* Phosphoenolpyruvate => Pyruvate. ATP + Pyruvate <=> ADP + Phosphoenolpyruvate (R00200, EC 2.7.1.40). Catalysed by pyruvate kinase: pyk (FAX13_05435).
* Acetyl phosphate => Acetate. Acetyl phosphate + H2O <=> Acetate + Orthophosphate (R00317, EC 3.6.1.7). Catalysed by acylphosphatase: FAX13_04145.
* Acetyl-CoA + Formate <=> Pyruvate. Acetyl-CoA + Formate <=> CoA + Pyruvate (R00212, EC 2.3.1.54). Catalysed by formate C-acetyltransferase: pflB (FAX13_00335).
* Acetyl-CoA => Malonyl-CoA. ATP + Acetyl-CoA + HCO3- <=> ADP + Orthophosphate + Malonyl-CoA (R00742, EC 6.4.1.2). Catalysed by acetyl-CoA carboxylase, biotin carboxylase subunit: accC (FAX13_03210); acetyl-CoA carboxylase carboxyl transferase subunit beta: accD (FAX13_03215); acetyl-CoA carboxylase biotin carboxyl carrier protein: accB (FAX13_03200).
* Phosphoenolpyruvate => Pyruvate. Nucleoside triphosphate + Pyruvate <=> NDP + Phosphoenolpyruvate (R02320, EC 2.7.1.40). Catalysed by pyruvate kinase: pyk.
* Acetaldehyde <=> Acetyl-CoA. Acetaldehyde + CoA + NAD+ <=> Acetyl-CoA + NADH + H+ (R00228, EC 1.2.1.10). Catalysed by acetaldehyde dehydrogenase / alcohol dehydrogenase: adhE (FAX13_01540).
* Ethanol <=> Acetaldehyde. Ethanol + NAD+ <=> Acetaldehyde + NADH + H+ (R00754, EC 1.1.1.1). Catalysed by acetaldehyde dehydrogenase / alcohol dehydrogenase: adhE; alcohol dehydrogenase, propanol-preferring: adhP (FAX13_01425).

## Modules complete in this genome
* Phosphate acetyltransferase-acetate kinase pathway, acetyl-CoA => acetate (M00579)
